D-tagatose 6-phosphate degradation in Parageobacillus caldoxylosilyticus NBRC 107762

Class: Carbohydrate metabolism. Proteins placed by automatic annotation (unreviewed entries).

Sub-pathway: D-glyceraldehyde 3-phosphate and glycerone phosphate from D-tagatose 6-phosphate
Step 1 of 2: tagatose-6-phosphate kinase (EC 2.7.1.144). Genes: fruK (GCA01S_013_00090, A0A023DCU9)
  D-tagatofuranose 6-phosphate + ATP = D-tagatofuranose 1,6-bisphosphate + ADP + H(+) [RHEA:12420]
